A KEGG organism pathway
Organism: Desulfurococcus mucosus (Prokaryotes > Archaea > Thermoproteota > Desulfurococcus)
The steps and any description are KEGG's general ones. This genome's genes are matched to them by orthology.
Only part of this genome's gene assignments is listed here.

Reactions:
- Taurine => 5-L-Glutamyl-taurine. (5-L-Glutamyl)-peptide + Taurine <=> Peptide + 5-L-Glutamyl-taurine (R01687, EC 2.3.2.2). Catalysed by gamma-glutamyltranspeptidase / glutathione hydrolase: Desmu_0982.

This pathway is Taurine and hypotaurine metabolism - Desulfurococcus mucosus.
KEGG pathway dmu00430
Class: Metabolism > Metabolism of other amino acids
